A KEGG organism pathway
Organism: Bordetella sp. H567 (Prokaryotes > Bacteria > Betaproteobacteria > Bordetella)
Genes are placed on KEGG's reference pathway by orthology. The organism may not use every step.

## Reaction sequence 1
Step 1: Pyruvate + Thiamin diphosphate => 2-(alpha-Hydroxyethyl)thiamine diphosphate. Pyruvate + Thiamin diphosphate <=> 2-(alpha-Hydroxyethyl)thiamine diphosphate + CO2 (R00014, EC 1.2.4.1). Catalysed by pyruvate dehydrogenase E1 component: aceE (AKI39_10370), AKI39_14355.
Step 2: 2-(alpha-Hydroxyethyl)thiamine diphosphate + Enzyme N6-(lipoyl)lysine <=> [Dihydrolipoyllysine-residue acetyltransferase] S-acetyldihydrolipoyllysine + Thiamin diphosphate (R03270, EC 1.2.4.1). Catalysed by pyruvate dehydrogenase E1 component: aceE, AKI39_14355.
Step 3: [Dihydrolipoyllysine-residue acetyltransferase] S-acetyldihydrolipoyllysine => Acetyl-CoA + Enzyme N6-(dihydrolipoyl)lysine. Acetyl-CoA + Enzyme N6-(dihydrolipoyl)lysine <=> CoA + [Dihydrolipoyllysine-residue acetyltransferase] S-acetyldihydrolipoyllysine (R02569, EC 2.3.1.12). Catalysed by pyruvate dehydrogenase E2 component (dihydrolipoyllysine-residue acetyltransferase): AKI39_10375, AKI39_14895.
- Alternative to steps 1-3: Pyruvate => Acetyl-CoA. Pyruvate + CoA + NAD+ <=> Acetyl-CoA + CO2 + NADH + H+ (R00209, EC 1.2.1.104). Catalysed by pyruvate dehydrogenase E1 component: aceE, AKI39_14355; dihydrolipoyl dehydrogenase: AKI39_10320, AKI39_10380, AKI39_17470; pyruvate dehydrogenase E2 component (dihydrolipoyllysine-residue acetyltransferase): AKI39_10375, AKI39_14895.
Step 4: Enzyme N6-(dihydrolipoyl)lysine <=> Enzyme N6-(lipoyl)lysine. Enzyme N6-(dihydrolipoyl)lysine + NAD+ <=> Enzyme N6-(lipoyl)lysine + NADH + H+ (R07618, EC 1.8.1.4). Catalysed by dihydrolipoyl dehydrogenase: AKI39_10320, AKI39_10380, AKI39_17470.

## Reaction sequence 2
Step 1: Glycine + Lipoylprotein <=> [Protein]-S8-aminomethyldihydrolipoyllysine + CO2 (R03425, EC 1.4.4.2). Catalysed by glycine cleavage system P protein (glycine dehydrogenase): AKI39_02265.
Step 2: [Protein]-S8-aminomethyldihydrolipoyllysine + Tetrahydrofolate <=> Dihydrolipoylprotein + 5,10-Methylenetetrahydrofolate + Ammonia (R04125, EC 2.1.2.10). Catalysed by glycine cleavage system T protein (aminomethyltransferase): gcvT (AKI39_02255).
Step 3: Dihydrolipoylprotein <=> Lipoylprotein. Dihydrolipoylprotein + NAD+ <=> Lipoylprotein + NADH + H+ (R03815, EC 1.8.1.4). Catalysed by dihydrolipoyl dehydrogenase: AKI39_10320, AKI39_10380, AKI39_17470.
Step 4: From the substrate of step 2: Glycine + Tetrahydrofolate => Ammonia + 5,10-Methylenetetrahydrofolate. Glycine + Tetrahydrofolate + NAD+ <=> 5,10-Methylenetetrahydrofolate + Ammonia + CO2 + NADH + H+ (R01221, EC 1.4.1.27). Catalysed by glycine cleavage system P protein (glycine dehydrogenase): AKI39_02265; dihydrolipoyl dehydrogenase: AKI39_10320, AKI39_10380, AKI39_17470; glycine cleavage system T protein (aminomethyltransferase): gcvT; glycine cleavage system H protein: AKI39_02260.

## Reaction sequence 3 (genes listed for only part of it)
Step 1: Octanoyl-[acp] => [Lipoyl-carrier protein E2]-N6-octanoyl-L-lysine. Reaction R12427. No gene is listed for this step.
Step 2: [Lipoyl-carrier protein E2]-N6-octanoyl-L-lysine => Enzyme N6-(dihydrolipoyl)lysine. [Lipoyl-carrier protein E2]-N6-octanoyl-L-lysine + [Fe-S] cluster scaffold protein carrying a [4Fe-4S]2+ cluster + 2 S-Adenosyl-L-methionine + 2 Reduced [2Fe-2S] ferredoxin + 8 H+ <=> Enzyme N6-(dihydrolipoyl)lysine + [Fe-S] cluster scaffold protein + 2 Hydrogen sulfide + 4 Fe2+ + 2 L-Methionine + 2 5'-Deoxyadenosine + 2 Oxidized [2Fe-2S] ferredoxin (R12423, EC 2.8.1.8). Catalysed by lipoyl synthase: AKI39_23480.
Step 3: From the substrate of step 1: Octanoyl-[acp] => [Glycine cleavage system H]-N6-octanoyl-L-lysine. Reaction R12428. No gene is listed for this step.
Step 4: [Glycine cleavage system H]-N6-octanoyl-L-lysine => Dihydrolipoylprotein. [Glycine cleavage system H]-N6-octanoyl-L-lysine + [Fe-S] cluster scaffold protein carrying a [4Fe-4S]2+ cluster + 2 S-Adenosyl-L-methionine + 2 Reduced [2Fe-2S] ferredoxin + 8 H+ <=> Dihydrolipoylprotein + [Fe-S] cluster scaffold protein + 2 Hydrogen sulfide + 4 Fe2+ + 2 L-Methionine + 2 5'-Deoxyadenosine + 2 Oxidized [2Fe-2S] ferredoxin (R12424, EC 2.8.1.8). Catalysed by lipoyl synthase: AKI39_23480.

## Further reactions
- 2-Oxoglutarate + Thiamin diphosphate => 3-Carboxy-1-hydroxypropyl-ThPP. 2-Oxoglutarate + Thiamin diphosphate <=> 3-Carboxy-1-hydroxypropyl-ThPP + CO2 (R00621, EC 1.2.4.2). Catalysed by 2-oxoglutarate dehydrogenase E1 component: sucA (AKI39_17480).
- 3-Carboxy-1-hydroxypropyl-ThPP + Enzyme N6-(lipoyl)lysine <=> [Dihydrolipoyllysine-residue succinyltransferase] S-succinyldihydrolipoyllysine + Thiamin diphosphate (R03316, EC 1.2.4.2). Catalysed by 2-oxoglutarate dehydrogenase E1 component: sucA.
- Links Thiamin diphosphate + 3-Methyl-2-oxobutanoic acid and 2-Methyl-1-hydroxypropyl-ThPP. 3-Methyl-2-oxobutanoic acid + Thiamin diphosphate <=> 2-Methyl-1-hydroxypropyl-ThPP + CO2 (R07599, EC 1.2.4.4). Catalysed by 2-oxoisovalerate dehydrogenase E1 component: AKI39_14900.
- Links 2-Methyl-1-hydroxypropyl-ThPP + Enzyme N6-(lipoyl)lysine and Thiamin diphosphate + [Dihydrolipoyllysine-residue (2-methylpropanoyl)transferase] S-(2-methylpropanoyl)dihydrolipoyllysine. 2-Methyl-1-hydroxypropyl-ThPP + Enzyme N6-(lipoyl)lysine <=> [Dihydrolipoyllysine-residue (2-methylpropanoyl)transferase] S-(2-methylpropanoyl)dihydrolipoyllysine + Thiamin diphosphate (R07600, EC 1.2.4.4). Catalysed by 2-oxoisovalerate dehydrogenase E1 component: AKI39_14900.
- Links Thiamin diphosphate + 4-Methyl-2-oxopentanoate and 3-Methyl-1-hydroxybutyl-ThPP. 4-Methyl-2-oxopentanoate + Thiamin diphosphate <=> 3-Methyl-1-hydroxybutyl-ThPP + CO2 (R07601, EC 1.2.4.4). Catalysed by 2-oxoisovalerate dehydrogenase E1 component: AKI39_14900.
- Links 3-Methyl-1-hydroxybutyl-ThPP + Enzyme N6-(lipoyl)lysine and Thiamin diphosphate + [Dihydrolipoyllysine-residue (2-methylpropanoyl)transferase] S-(3-methylbutanoyl)dihydrolipoyllysine. 3-Methyl-1-hydroxybutyl-ThPP + Enzyme N6-(lipoyl)lysine <=> [Dihydrolipoyllysine-residue (2-methylpropanoyl)transferase] S-(3-methylbutanoyl)dihydrolipoyllysine + Thiamin diphosphate (R07602, EC 1.2.4.4). Catalysed by 2-oxoisovalerate dehydrogenase E1 component: AKI39_14900.
- Links Thiamin diphosphate + (S)-3-Methyl-2-oxopentanoic acid and 2-Methyl-1-hydroxybutyl-ThPP. (S)-3-Methyl-2-oxopentanoic acid + Thiamin diphosphate <=> 2-Methyl-1-hydroxybutyl-ThPP + CO2 (R07603, EC 1.2.4.4). Catalysed by 2-oxoisovalerate dehydrogenase E1 component: AKI39_14900.
- Links 2-Methyl-1-hydroxybutyl-ThPP + Enzyme N6-(lipoyl)lysine and Thiamin diphosphate + [Dihydrolipoyllysine-residue (2-methylpropanoyl)transferase] S-(2-methylbutanoyl)dihydrolipoyllysine. 2-Methyl-1-hydroxybutyl-ThPP + Enzyme N6-(lipoyl)lysine <=> [Dihydrolipoyllysine-residue (2-methylpropanoyl)transferase] S-(2-methylbutanoyl)dihydrolipoyllysine + Thiamin diphosphate (R07604, EC 1.2.4.4). Catalysed by 2-oxoisovalerate dehydrogenase E1 component: AKI39_14900.
- [Dihydrolipoyllysine-residue succinyltransferase] S-glutaryldihydrolipoyllysine => Enzyme N6-(dihydrolipoyl)lysine + Glutaryl-CoA. Glutaryl-CoA + Enzyme N6-(dihydrolipoyl)lysine <=> CoA + [Dihydrolipoyllysine-residue succinyltransferase] S-glutaryldihydrolipoyllysine (R02571, EC 2.3.1.61). Catalysed by 2-oxoglutarate dehydrogenase E2 component (dihydrolipoamide succinyltransferase): AKI39_17475.
- [Dihydrolipoyllysine-residue succinyltransferase] S-succinyldihydrolipoyllysine => Succinyl-CoA + Enzyme N6-(dihydrolipoyl)lysine. Succinyl-CoA + Enzyme N6-(dihydrolipoyl)lysine <=> CoA + [Dihydrolipoyllysine-residue succinyltransferase] S-succinyldihydrolipoyllysine (R02570, EC 2.3.1.61). Catalysed by 2-oxoglutarate dehydrogenase E2 component (dihydrolipoamide succinyltransferase): AKI39_17475.
- (R)-Lipoate => Lipoyl-AMP. ATP + (R)-Lipoate <=> Diphosphate + Lipoyl-AMP (R07770, EC 6.3.1.20). Catalysed by lipoate---protein ligase: AKI39_14175.
- Octanoic acid => [Lipoyl-carrier protein E2]-N6-octanoyl-L-lysine. ATP + Octanoic acid + Lipoyl-carrier protein E2 <=> [Lipoyl-carrier protein E2]-N6-octanoyl-L-lysine + AMP + Diphosphate (R12429, EC 6.3.1.20). Catalysed by lipoate---protein ligase: AKI39_14175.
- (R)-Lipoate => Lipoylprotein. ATP + (R)-Lipoate + Glycine cleavage system H <=> Lipoylprotein + AMP + Diphosphate (R12433, EC 6.3.1.20). Catalysed by lipoate---protein ligase: AKI39_14175.
- Dihydrolipoate => Dihydrolipoyl-AMP. ATP + Dihydrolipoate <=> Dihydrolipoyl-AMP + Diphosphate (R12434). Catalysed by lipoate---protein ligase: AKI39_14175.
- (R)-Lipoate => Enzyme N6-(lipoyl)lysine. ATP + (R)-Lipoate + Lipoyl-carrier protein E2 <=> Enzyme N6-(lipoyl)lysine + AMP + Diphosphate (R12449, EC 6.3.1.20). Catalysed by lipoate---protein ligase: AKI39_14175.

The pathway described above: Lipoic acid metabolism - Bordetella sp. H567
KEGG pathway boh00785
Class: Metabolism > Metabolism of cofactors and vitamins

## Modules complete in this genome
- Glycine cleavage system (M00621)
- Pyruvate oxidation, pyruvate => acetyl-CoA (M00307)
